Photobacterium_phosphoreum_S39_bc34 (TheMEMOLab/SalmonMicrobialGenomeAtlas_SMGA): NAD metabolism
Organism: Photobacterium phosphoreum
20 reactions and 24 genes.

1. L-aspartate oxidase, EC 1.4.3.16, 1.4.3.2
   L-aspartate + H2O + O2 => Hydrogen peroxide + Ammonium + Oxaloacetate  (cytosol)
   Genes: Photobacterium_phosphoreum_S39_bc34__testmultiplegenomes.RAST.CDS.2321

2. L-aspartate oxidase, EC 1.5.99
   L-aspartate + Fumarate => H+ + Iminoaspartate + Succinate  (cytosol)

3. quinolinate synthase, EC 2.5.1.72
   Dihydroxyacetone phosphate + Iminoaspartate => 2 H2O + phosphate + quinolinate(2-)  (cytosol)
   Genes: Photobacterium_phosphoreum_S39_bc34__testmultiplegenomes.RAST.CDS.872

4. Nicotinate-Nucleotide Diphosphorylase (Carboxylating), EC 2.4.2.19
   2 H+ + 5-Phospho-alpha-D-ribose 1-diphosphate + quinolinate(2-) => CO2 + Nicotinate D-ribonucleotide + Diphosphate  (cytosol)
   Genes: Photobacterium_phosphoreum_S39_bc34__testmultiplegenomes.RAST.CDS.2228

5. Nicotinate-Nucleotide Adenylyltransferase, EC 2.7.7.1, 2.7.7.18
   ATP + H+ + Nicotinate D-ribonucleotide => Deamino-NAD+ + Diphosphate  (cytosol)
   Genes: Photobacterium_phosphoreum_S39_bc34__testmultiplegenomes.RAST.CDS.3580

6. NAD synthase (nh3), EC 6.3.1.5, 6.3.5.1
   ATP + Deamino-NAD+ + Ammonium => AMP + H+ + NAD+ + Diphosphate  (cytosol)
   Genes: Photobacterium_phosphoreum_S39_bc34__testmultiplegenomes.RAST.CDS.3579

7. Nicotinate-nucleotide dimethylbenzimidazole phosphoribosyltransferase, EC 2.4.2.21
   5,6-Dimethylbenzimidazole + Nicotinate D-ribonucleotide => N1-(5-Phospho-alpha-D-ribosyl)-5,6-dimethylbenzimidazole + H+ + Nicotinate  (cytosol)

8. nicotinic acid mononucleotide pyrophosphorylase, EC 6.3.4.21
   ATP + H2O + Nicotinate + 5-Phospho-alpha-D-ribose 1-diphosphate => ADP + Nicotinate D-ribonucleotide + phosphate + Diphosphate  (cytosol)
   Genes: Photobacterium_phosphoreum_S39_bc34__testmultiplegenomes.RAST.CDS.374

9. Nicotinate D-Ribonucleotide Phosphohydrolase, EC 3.1.3.-, 3.1.3.5
   H2O + Nicotinate D-ribonucleotide => Nicotinate D-ribonucleoside + phosphate  (cytosol)
   Genes: Photobacterium_phosphoreum_S39_bc34__testmultiplegenomes.RAST.CDS.2343 or (Photobacterium_phosphoreum_S39_bc34__testmultiplegenomes.RAST.CDS.3563 or Photobacterium_phosphoreum_S39_bc34__testmultiplegenomes.RAST.CDS.2806 or Photobacterium_phosphoreum_S39_bc34__testmultiplegenomes.RAST.CDS.2519 or Photobacterium_phosphoreum_S39_bc34__testmultiplegenomes.RAST.CDS.3185) or (Photobacterium_phosphoreum_S39_bc34__testmultiplegenomes.RAST.CDS.2343 or Photobacterium_phosphoreum_S39_bc34__testmultiplegenomes.RAST.CDS.1895 or Photobacterium_phosphoreum_S39_bc34__testmultiplegenomes.RAST.CDS.1265)

10. nucleotide phosphatase, EC 2.4.2.1
   H+ + Nicotinate + alpha-D-Ribose 1-phosphate <=> Nicotinate D-ribonucleoside + phosphate  (cytosol)
   Genes: Photobacterium_phosphoreum_S39_bc34__testmultiplegenomes.RAST.CDS.2635 or Photobacterium_phosphoreum_S39_bc34__testmultiplegenomes.RAST.CDS.1341 or Photobacterium_phosphoreum_S39_bc34__testmultiplegenomes.RAST.CDS.3131

11. Nicotinamide-D-Ribonucleotide Amidohydrolase
   H2O + NMN <=> Ammonium + Nicotinate D-ribonucleotide  (cytosol)
   Genes: Photobacterium_phosphoreum_S39_bc34__testmultiplegenomes.RAST.CDS.2348

12. NAPRTase, EC 2.4.2.11
   H+ + Nicotinate + 5-Phospho-alpha-D-ribose 1-diphosphate => Nicotinate D-ribonucleotide + Diphosphate  (cytosol)
   Genes: Photobacterium_phosphoreum_S39_bc34__testmultiplegenomes.RAST.CDS.374

13. L-aspartate oxidase, EC 1.4.3.16
   L-aspartate + O2 => Hydrogen peroxide + H+ + Iminoaspartate  (cytosol)
   Genes: Photobacterium_phosphoreum_S39_bc34__testmultiplegenomes.RAST.CDS.2321

14. NAD diphosphatase, EC 3.6.1.22, 3.6.1.9
   H2O + NAD+ => AMP + 2 H+ + NMN  (cytosol)
   Genes: Photobacterium_phosphoreum_S39_bc34__testmultiplegenomes.RAST.CDS.1679

15. nicotinamide-nucleotide adenylyltransferase, EC 2.7.7.1, 2.7.7.18
   ATP + H+ + NMN => NAD+ + Diphosphate  (cytosol)
   Genes: Photobacterium_phosphoreum_S39_bc34__testmultiplegenomes.RAST.CDS.3580

16. NAD Kinase, EC 2.7.1.23
   ATP + NAD+ => ADP + H+ + NADP+  (cytosol)
   Genes: Photobacterium_phosphoreum_S39_bc34__testmultiplegenomes.RAST.CDS.1298

17. NAD kinase (dTTP), EC 2.7.1.23
   dTTP + NAD+ => dTDP + H+ + NADP+  (cytosol)
   Genes: Photobacterium_phosphoreum_S39_bc34__testmultiplegenomes.RAST.CDS.1298

18. Purine-Nucleoside Phosphorylase, EC 2.4.2, 2.4.2.1
   phosphate + N-Ribosylnicotinamide <=> H+ + Nicotinamide + alpha-D-Ribose 1-phosphate  (cytosol)
   Genes: (Photobacterium_phosphoreum_S39_bc34__testmultiplegenomes.RAST.CDS.3131 or Photobacterium_phosphoreum_S39_bc34__testmultiplegenomes.RAST.CDS.1341 or Photobacterium_phosphoreum_S39_bc34__testmultiplegenomes.RAST.CDS.2635) or Photobacterium_phosphoreum_S39_bc34__testmultiplegenomes.RAST.CDS.3887

19. nicotinamidase, EC 3.5.1.19
   H2O + Nicotinamide => Nicotinate + Ammonium  (cytosol)
   Genes: Photobacterium_phosphoreum_S39_bc34__testmultiplegenomes.RAST.CDS.3833

20. NAD(P) transhydrogenase (B-specific)
   NAD+ + NADPH <=> NADH + NADP+  (cytosol)
   Genes: Photobacterium_phosphoreum_S39_bc34__testmultiplegenomes.RAST.CDS.3567 or Photobacterium_phosphoreum_S39_bc34__testmultiplegenomes.RAST.CDS.1704 or Photobacterium_phosphoreum_S39_bc34__testmultiplegenomes.RAST.CDS.3567 or Photobacterium_phosphoreum_S39_bc34__testmultiplegenomes.RAST.CDS.3568